Lysine biosynthesis in Falsirhodobacter algicola PG104

Genome GCF_018279165.1 (Alphaproteobacteria); 11 of 12 orthologous groups present.

- MetL1, Aspartate kinase (COG0527; EC 2.7.2.4): GR316_RS00505 (WP_211784130.1, 419 aa)
  L-aspartate + ATP = 4-phospho-L-aspartate + ADP
- Asd, Aspartate-semialdehyde dehydrogenase (COG0136; EC 1.2.1.11): GR316_RS06680 (WP_211783190.1, 340 aa)
  L-aspartate 4-semialdehyde + phosphate + NADP(+) = 4-phospho-L-aspartate + NADPH + H(+)
- DapA, 4-hydroxy-tetrahydrodipicolinate synthase (COG0329; EC 4.3.3.7): GR316_RS01435 (WP_211784304.1, 306 aa), GR316_RS09665 (WP_211783719.1, 291 aa), GR316_RS11100 (WP_211783972.1, 314 aa), GR316_RS11170 (WP_211783986.1, 304 aa)
  L-aspartate 4-semialdehyde + pyruvate = (2S,4S)-4-hydroxy-2,3,4,5-tetrahydrodipicolinate + H2O + H(+)
- DapB, 4-hydroxy-tetrahydrodipicolinate reductase (COG0289; EC 1.17.1.8): GR316_RS06820 (WP_211783217.1, 269 aa)
  (1) (S)-2,3,4,5-tetrahydrodipicolinate + NAD(+) + H2O = (2S,4S)-4-hydroxy-2,3,4,5-tetrahydrodipicolinate + NADH + H(+). (2) (S)-2,3,4,5-tetrahydrodipicolinate + NADP(+) + H2O = (2S,4S)-4-hydroxy-2,3,4,5-tetrahydrodipicolinate + NADPH + H(+)
- DapD, Tetrahydrodipicolinate N-succinyltransferase (COG2171; EC 2.3.1.117): GR316_RS06735 (WP_211783201.1, 274 aa)
  (S)-2,3,4,5-tetrahydrodipicolinate + succinyl-CoA + H2O = (S)-2-succinylamino-6-oxoheptanedioate + CoA
- AbgB, N-acetyldiaminopimelate deacetylase (COG1473; EC 3.5.1.47): GR316_RS02430 (WP_211784477.1, 385 aa), GR316_RS05090 (WP_211784947.1, 386 aa), GR316_RS07650 (WP_211783369.1, 476 aa)
  N-acetyl-(2S,6S)-2,6-diaminopimelate + H2O = (2S,6S)-2,6-diaminopimelate + acetate
- DapF, Diaminopimelate epimerase (COG0253; EC 5.1.1.7): GR316_RS09450 (WP_211783680.1, 273 aa)
  (2S,6S)-2,6-diaminopimelate = meso-2,6-diaminopimelate
- LysA, Diaminopimelate decarboxylase (COG0019; EC 4.1.1.20): GR316_RS04590 (WP_211784857.1, 381 aa), GR316_RS06295 (WP_211783119.1, 421 aa), GR316_RS07795 (WP_211783392.1, 364 aa)
  meso-2,6-diaminopimelate + H(+) = L-lysine + CO2
- ARO8, 2-aminoadipate aminotransferase (COG1167; EC 2.6.1.39): GR316_RS01490 (WP_211784312.1, 465 aa), GR316_RS02725 (WP_211784529.1, 389 aa), GR316_RS08645 (WP_211783543.1, 482 aa), GR316_RS13575 (WP_211785634.1, 459 aa)
  L-2-aminoadipate + 2-oxoglutarate = 2-oxoadipate + L-glutamate
- LysX, LysW-2-aminoadipate ligase (COG0189; EC 6.3.2.43): GR316_RS00225 (WP_211784079.1, 310 aa)
  [amino-group carrier protein]-C-terminal-L-glutamate + L-2-aminoadipate + ATP = [amino-group carrier protein]-C-terminal-N-(1,4-dicarboxybutan-1-yl)-L-glutamine + ADP + phosphate + H(+)
- Saccharopine reductase, EC 1.5.1.10 (COG1748): GR316_RS07800 (WP_211783393.1, 411 aa)
Not found in this genome: Lys2b (COG3320)
